# Cytoskeleton organisation > endoplasmic reticulum-cytoskeleton-plasma membrane interface > contact site protein (VAP27)

Organism: Chara braunii
Source: MapMan bin assignment (PLAZA 5.0)

Genes assigned to this bin (1):
- CBR_g37873

Identifier: 20.7.1
Parent bin: Cytoskeleton organisation > endoplasmic reticulum-cytoskeleton-plasma membrane interface
